EMBL GEMs Syntrophomonas palmitatica JCM 14374: genome-scale metabolic model of Syntrophomonas palmitatica JCM 14374
Built automatically with CarveMe from the RefSeq genome (Machado et al. 2018, PMID 30192979).

The model has 1062 reactions, 876 metabolites and 352 genes. Metabolites by compartment: cytosol 634, periplasm 123, extracellular space 119.
The model file names no subsystems; reactions are grouped by the subsystem or pathway that their identifiers have in BiGG, VMH, KEGG or MetaCyc, so a group may be only a fragment of its pathway.

Subsystems (reactions, genes):
- Exchange and demand reactions: 118, 0
- Cell Envelope Biosynthesis: 100, 24
- Cofactor and Prosthetic Group Biosynthesis: 86, 57
- Nucleotide Salvage Pathway: 65, 28
- Transport, Inner Membrane: 56, 9
- Transport, Outer Membrane Porin: 53, 1
- Glycerophospholipid metabolism: 49, 8
- Membrane Lipid Metabolism: 42, 21
- Alternate Carbon Metabolism: 38, 29
- Transport: 36, 20
- Inorganic Ion Transport and Metabolism: 26, 12
- Arginine and proline metabolism: 23, 17
- Purine and Pyrimidine Biosynthesis: 21, 17
- Tyrosine, Tryptophan, and Phenylalanine Metabolism: 21, 19
- Transport, Outer Membrane: 18, 1
- Transport, extracellular: 18, 4
- Murein Recycling: 14, 9
- Valine, leucine, and isoleucine metabolism: 14, 6
- Reactions with no subsystem: 13, 10
- Threonine and Lysine Metabolism: 13, 10
- Murein Biosynthesis: 12, 5
- Vitamins and Cofactor Biosynthesis: 11, 8
- Folate Metabolism: 11, 8
- Lipopolysaccharide Biosynthesis / Recycling: 11, 1
- Pentose phosphate pathway: 10, 7
- Glycolysis / Gluconeogenesis: 10, 8
- Histidine metabolism: 9, 11
- Pyruvate metabolism: 8, 5
- Cysteine Metabolism: 8, 6
- Alanine and Aspartate Metabolism: 7, 8
- Amino acids and related molecules: 7, 6
- Aromatic Compounds Degradation, Nicotinic acid pathway: 6, 0
- Glycine and Serine Metabolism: 5, 3
- Methionine Metabolism: 5, 1
- Fatty Acid Metabolism: 5, 0
- Lipids: 4, 1
- Nucleotide Metabolism: 4, 3
- Oxidative Phosphorylation: 4, 3
- Fatty acid activation: 4, 2
- Energy Metabolism: 4, 6
- Glutamate metabolism: 4, 6
- Anaplerotic Reactions: 4, 2
- Central Metabolism: 4, 2
- Fatty Acid Degradation: 3, 3
- Citric Acid Cycle: 3, 3
- Nitrogen metabolism: 3, 1
- Aromatic Compound degradation: 3, 0
- Pyrimidine metabolism: 3, 3
- Methylglyoxal Metabolism: 3, 4
- Amino Acid Metabolism: 3, 2
- Butanoate metabolism: 2, 1
- Nucleotides: 2, 1
- Coenzymes and prosthetic groups: 2, 0
- Tryptophan metabolism: 2, 1
- Sulfur metabolism: 2, 0
- Alternate Carbon and Nitrogen source, Amines and Polyamines Metabolism: 2, 1
- Folate biosynthesis: 2, 2
- Riboflavin metabolism: 2, 1
- Polyprenyl Metabolism: 2, 1
- Fructose and mannose metabolism: 2, 2
- Putative Transporters: 2, 1
- Redox Metabolism: 2, 0
- NAD Metabolism: 2, 0
- Biomass and maintenance functions: 2, 3
- Pentose and glucuronate interconversions: 2, 0
- Urea cycle and metabolism of amino groups: 1, 0
- Aminosugars metabolism: 1, 1
- IMP Biosynthesis: 1, 1
- Respiratory chain: 1, 0
- Glycine, serine and threonine metabolism: 1, 1
- ROS Detoxification: 1, 0
- Other Amino Acid Metabolism: 1, 1
- Other function: 1, 1
- Transport, ABC system: 1, 0
- UTP/CTP de novo Synthesis: 1, 0
- Aromatic Compounds Degradation, B Ketoadipate pathway: 1, 0
- Phosphate and sulfur: 1, 0
- Iron uptake and metabolism: 1, 0
- Membrane bioenergetics: 1, 1
- Photosynthesis: 1, 0
- Mannan Metabolism: 1, 0
- Calvin cycle/Pentose phosphate pathway: 1, 1
- Nitrite metabolism: 1, 1
- Glycine, serine, alanine, and threonine metabolism: 1, 1
- Carbohydrates and related molecules: 1, 0
- Nitrate Reduction Pathway: 1, 0
- TCA cycle: 1, 2
- Nucleotides and nucleic acids: 1, 1
- Alanine, aspartate and glutamate metabolism: 1, 1
- Glyoxylate and dicarboxylate metabolism: 1, 1
- Sulfur Cysteine and methionine metabolism: 1, 0
- Cell wall biosynthesis: 1, 0
- Nucleotide interconversion: 1, 0
- Aminosugar metabolism: 1, 1
- UREA CYCLE: 1, 0

Biomass reaction Biomass reaction: 0.000215957 10-Formyltetrahydrofolate + 0.497466 L-Alanine + 0.000215957 S-Adenosyl-L-methionine + 0.286451 L-Arginine + 0.233442 L-Asparagine + 0.233442 L-Aspartate + 52.4155 ATP + 0.00504062 Calcium + 0.00504062 Chloride + 0.000557809 Coenzyme A + 9.68419e-05 Co2+ + 0.129292 CTP + 0.000686609 Cu2+ + 0.0886878 L-Cysteine + 0.0253397 DATP + 0.0261638 DCTP + 0.0261638 DGTP + 0.0253397 DTTP + 0.000215957 Flavin adenine dinucleotide oxidized + 0.00650293 Fe2+ + 0.00756142 Fe3+ + 0.254849 L-Glutamine + 0.254849 L-Glutamate + 0.59329 Glycine + 0.208303 GTP + 47.0666 H2O + 0.0917461 L-Histidine + 0.281354 L-Isoleucine + 0.189029 Potassium + 0.436303 L-Leucine + 0.332324 L-Lysine + 0.148832 L-Methionine + 0.00840103 Magnesium + 0.000215957 5,10-Methylenetetrahydrofolate + 0.000669178 Mn2+ + 9.68419e-05 Menaquinol 8 + 0.00177318 Nicotinamide adenine dinucleotide + 0.000432883 Nicotinamide adenine dinucleotide phosphate + 0.179414 L-Phenylalanine + 0.214074 L-Proline + 0.000215957 Pyridoxal 5'-phosphate + 0.000215957 Riboflavin + 0.208977 L-Serine + 0.004201 Sulfate + 0.000215957 5,6,7,8-Tetrahydrofolate + 0.000215957 Thiamine diphosphate + 0.245675 L-Threonine + 0.0550478 L-Tryptophan + 0.133541 L-Tyrosine + 0.0968419 Undecaprenyl-diphospho-N-acetylmuramoyl-(N-acetylglucosamine)-L-ala-D-glu-meso-2,6-diaminopimeloyl-D-ala-D-ala + 0.139553 UTP + 0.409798 L-Valine + 0.000330231 Zinc => 52.2462 ADP + 52.2462 H+ + 52.242 Phosphate + 0.749462 Diphosphate